Pathway: Alanine, aspartate and glutamate metabolism - Pseudarthrobacter phenanthrenivorans
KEGG pathway apn00250
Organism: Pseudarthrobacter phenanthrenivorans (Prokaryotes > Bacteria > Actinomycetota > Pseudarthrobacter)
Genes are placed on KEGG's reference pathway by orthology. The organism may not use every step.
Class: Metabolism > Amino acid metabolism

## GABA (gamma-Aminobutyrate) shunt (module M00027, partly present)
Step 1: L-Glutamate => 4-Aminobutanoate. Reaction R00261. No gene is listed for this step.
Step 2: 4-Aminobutanoate <=> Succinate semialdehyde. 4-Aminobutanoate + 2-Oxoglutarate <=> Succinate semialdehyde + L-Glutamate (R01648, EC 2.6.1.19). Catalysed by 4-aminobutyrate aminotransferase / (S)-3-amino-2-methylpropionate transaminase / 5-aminovalerate transaminase: Asphe3_29250.
Step 3: Succinate semialdehyde => Succinate. Succinate semialdehyde + NAD+ + H2O <=> Succinate + NADH + H+ (R00713, EC 1.2.1.16). Catalysed by succinate-semialdehyde dehydrogenase / glutarate-semialdehyde dehydrogenase: Asphe3_01080, Asphe3_01570, Asphe3_09370, Asphe3_12340, Asphe3_34620. Alternatively: Succinate semialdehyde + NADP+ + H2O <=> Succinate + NADPH + H+ (R00714, EC 1.2.1.16, 1.2.1.79). Catalysed by succinate-semialdehyde dehydrogenase / glutarate-semialdehyde dehydrogenase: Asphe3_01080, Asphe3_01570, Asphe3_09370, Asphe3_12340, Asphe3_34620.

## Further reactions
L-Glutamate <=> Ammonia + 2-Oxoglutarate. L-Glutamate + NAD+ + H2O <=> 2-Oxoglutarate + Ammonia + NADH + H+ (R00243, EC 1.4.1.2). Catalysed by glutamate dehydrogenase: Asphe3_25680.
L-Glutamate <=> Ammonia + 2-Oxoglutarate. L-Glutamate + NADP+ + H2O <=> 2-Oxoglutarate + Ammonia + NADPH + H+ (R00248, EC 1.4.1.13, 1.4.1.4). Catalysed by glutamate dehydrogenase (NADP+): Asphe3_36540; glutamate synthase (NADPH) large chain: Asphe3_16710; glutamate synthase (NADPH) small chain: Asphe3_16720.
L-Glutamine + 2-Oxoglutarate => L-Glutamate. 2 L-Glutamate + NADP+ <=> L-Glutamine + 2-Oxoglutarate + NADPH + H+ (R00114, EC 1.4.1.13). Catalysed by glutamate synthase (NADPH) large chain: Asphe3_16710; glutamate synthase (NADPH) small chain: Asphe3_16720.
L-Glutamate => L-Glutamine. ATP + L-Glutamate + Ammonia <=> ADP + Orthophosphate + L-Glutamine (R00253, EC 6.3.1.2). Catalysed by glutamine synthetase: Asphe3_15720, Asphe3_15760.
L-Glutamine => Ammonia + L-Glutamate. L-Glutamine + H2O <=> L-Glutamate + Ammonia (R00256, EC 3.5.1.2, 6.3.5.5). Catalysed by glutaminase: Asphe3_06720; carbamoyl-phosphate synthase large subunit: Asphe3_19920; carbamoyl-phosphate synthase small subunit: Asphe3_19930; phosphoribosylformylglycinamidine synthase subunit PurQ / glutaminase: Asphe3_05660.
L-Glutamine => Carbamoyl phosphate. 2 ATP + L-Glutamine + HCO3- + H2O <=> 2 ADP + Orthophosphate + L-Glutamate + Carbamoyl phosphate (R00575, EC 6.3.5.5). Catalysed by carbamoyl-phosphate synthase large subunit: Asphe3_19920; carbamoyl-phosphate synthase small subunit: Asphe3_19930.
L-Glutamine => 5-Phosphoribosylamine. 5-Phosphoribosylamine + Diphosphate + L-Glutamate <=> L-Glutamine + 5-Phospho-alpha-D-ribose 1-diphosphate + H2O (R01072, EC 2.4.2.14). Catalysed by amidophosphoribosyltransferase: Asphe3_35890.
(S)-1-Pyrroline-5-carboxylate <=> L-Glutamate. (S)-1-Pyrroline-5-carboxylate + NAD+ + 2 H2O <=> L-Glutamate + NADH + H+ (R00707, EC 1.2.1.88). Catalysed by RHH-type transcriptional regulator, proline utilization regulon repressor / proline dehydrogenase / delta 1-pyrroline-5-carboxylate dehydrogenase: Asphe3_37370.
(S)-1-Pyrroline-5-carboxylate <=> L-Glutamate. (S)-1-Pyrroline-5-carboxylate + NADP+ + 2 H2O <=> L-Glutamate + NADPH + H+ (R00708, EC 1.2.1.88). Catalysed by RHH-type transcriptional regulator, proline utilization regulon repressor / proline dehydrogenase / delta 1-pyrroline-5-carboxylate dehydrogenase: Asphe3_37370.
L-Alanine <=> Pyruvate. L-Alanine + 2-Oxoglutarate <=> Pyruvate + L-Glutamate (R00258, EC 2.6.1.2). Catalysed by alanine-synthesizing transaminase: Asphe3_26910, Asphe3_39030.
Pyruvate => L-Alanine. L-Alanine + NAD+ + H2O <=> Pyruvate + Ammonia + NADH + H+ (R00396, EC 1.4.1.1). Catalysed by alanine dehydrogenase: Asphe3_38350.
L-Aspartate <=> Oxaloacetate. L-Aspartate + 2-Oxoglutarate <=> Oxaloacetate + L-Glutamate (R00355, EC 2.6.1.1). Catalysed by aspartate aminotransferase: Asphe3_14100, Asphe3_17060, Asphe3_28420; aspartate aminotransferase: Asphe3_29580.
L-Aspartate => Oxaloacetate. L-Aspartate + H2O + Oxygen <=> Oxaloacetate + Ammonia + Hydrogen peroxide (R00357, EC 1.4.3.16). Catalysed by L-aspartate oxidase: Asphe3_24260.
L-Aspartate => Fumarate. L-Aspartate <=> Fumarate + Ammonia (R00490, EC 4.3.1.1). Catalysed by aspartate ammonia-lyase: Asphe3_38040.
L-Aspartate <=> L-Asparagine. ATP + L-Aspartate + L-Glutamine + H2O <=> AMP + Diphosphate + L-Asparagine + L-Glutamate (R00578, EC 6.3.5.4). Catalysed by asparagine synthase (glutamine-hydrolysing): Asphe3_29740.
L-Aspartate => N6-(1,2-Dicarboxyethyl)-AMP. GTP + IMP + L-Aspartate <=> GDP + Orthophosphate + N6-(1,2-Dicarboxyethyl)-AMP (R01135, EC 6.3.4.4). Catalysed by adenylosuccinate synthase: Asphe3_05540.
N6-(1,2-Dicarboxyethyl)-AMP => Fumarate. N6-(1,2-Dicarboxyethyl)-AMP <=> Fumarate + AMP (R01083, EC 4.3.2.2). Catalysed by adenylosuccinate lyase: Asphe3_38580.
L-Aspartate => N-Carbamoyl-L-aspartate. Carbamoyl phosphate + L-Aspartate <=> Orthophosphate + N-Carbamoyl-L-aspartate (R01397, EC 2.1.3.2). Catalysed by aspartate carbamoyltransferase catalytic subunit: Asphe3_19960.
L-Aspartate => N-(L-Arginino)succinate. ATP + L-Citrulline + L-Aspartate <=> AMP + Diphosphate + N-(L-Arginino)succinate (R01954, EC 6.3.4.5). Catalysed by argininosuccinate synthase: Asphe3_14790.
N-(L-Arginino)succinate => Fumarate. N-(L-Arginino)succinate <=> Fumarate + L-Arginine (R01086, EC 4.3.2.1). Catalysed by argininosuccinate lyase: Asphe3_14800.
